Organism: Tripterygium wilfordii
Source: MapMan bin assignment (PLAZA 5.0)

Genes assigned to this bin (2):
- TWI15G0528
- TWI38G1150

MapMan bin: Photosynthesis > photophosphorylation > photosystem II > repair and reassembly cycle > photoprotective factor (MPH1)
Identifier: 1.1.1.4.5
Parent bin: Photosynthesis > photophosphorylation > photosystem II > repair and reassembly cycle
